Organism: Physcomitrium patens
Source: MapMan bin assignment (MapMan store resource 542)

E2 conjugating enzyme variant component (2):
pp3c24_130v3.1, pp3c23_500v3.1

Regulator component (3):
pp3c11_18250v3.1, pp3c19_5540v3.1, pp3c21_10400v3.1

MapMan bin: Protein homeostasis > ubiquitin-proteasome system > ubiquitin-fold protein conjugation > Cullin-based ubiquitylation complexes > CUL4-DDB1 E3 ubiquitin ligase complexes > COP10-DET1 module
Identifier: 19.2.2.8.3.3
Parent bin: Protein homeostasis > ubiquitin-proteasome system > ubiquitin-fold protein conjugation > Cullin-based ubiquitylation complexes > CUL4-DDB1 E3 ubiquitin ligase complexes
Child terms with annotated genes: Protein homeostasis > ubiquitin-proteasome system > ubiquitin-fold protein conjugation > Cullin-based ubiquitylation complexes > CUL4-DDB1 E3 ubiquitin ligase complexes > COP10-DET1 module > E2 conjugating enzyme variant component COP10 (2); Protein homeostasis > ubiquitin-proteasome system > ubiquitin-fold protein conjugation > Cullin-based ubiquitylation complexes > CUL4-DDB1 E3 ubiquitin ligase complexes > COP10-DET1 module > regulator component DET1 (3)
